Protein ubiquitination in Rhinopithecus roxellana

Class: Protein modification. Proteins placed by automatic annotation (unreviewed entries).

Member: non-specific serine/threonine protein kinase (EC 2.7.11.1). Genes: DCAF1 (A0A2K6N842)
  L-seryl-[protein] + ATP = O-phospho-L-seryl-[protein] + ADP + H(+) [RHEA:17989]
  L-threonyl-[protein] + ATP = O-phospho-L-threonyl-[protein] + ADP + H(+) [RHEA:46608]
Member: small monomeric GTPase (EC 3.6.5.2). Genes: RAB40B (A0A2K6NKZ1), RAB40C (A0A2K6NRS8)
  GTP + H2O = GDP + phosphate + H(+) [RHEA:19669]
Member: non-specific serine/threonine protein kinase (EC 2.7.11.1). Genes: DCAF1 (A0A2K6N844)
  L-threonyl-[protein] + ATP = O-phospho-L-threonyl-[protein] + ADP + H(+) [RHEA:46608]
  L-seryl-[protein] + ATP = O-phospho-L-seryl-[protein] + ADP + H(+) [RHEA:17989]
Other members. Genes: ASB13 (A0A2K6N732), ENSRROG00000000580.1 (A0A2K6N7H9), KLHL3 (A0A2K6N881), RNF40 (A0A2K6N8F8), TRIM6 (A0A2K6N8U3), TRIM15 (A0A2K6N8V7), SIAH3 (A0A2K6N998), WSB2 (A0A2K6N9J0), KCTD11 (A0A2K6NBP8), RNF146 (A0A2K6NBR7), SOCS1 (A0A2K6NBS3), ENSRROG00000007729.1 (A0A2K6NCA2), RNF43 (A0A2K6NCL4), ASB18 (A0A2K6NEV5), SOCS5 (A0A2K6NF71), SOCS6 (A0A2K6NFC8), NEDD4 (A0A2K6NGA3), RNF152 (A0A2K6NGX6), SMURF2 (A0A2K6NHH0), HECTD1 (A0A2K6NHI6), SOCS4 (A0A2K6NHU7), KCTD21 (A0A2K6NHY8), RNF126 (A0A2K6NHZ1), FBXO25 (A0A2K6NIL9), SH3RF1 (A0A2K6NIQ9), ENSRROG00000017319.1 (A0A2K6NJ05), ENSRROG00000019516.1 (A0A2K6NKB6), CUL3 (A0A2K6NL26), TRIM56 (A0A2K6NNE3), TRIM32 (A0A2K6NNF2), SOCS3 (A0A2K6NNV0), RNF182 (A0A2K6NP84), WSB1 (A0A2K6NPV5), NEURL2 (A0A2K6NQR2), FBXO5 (A0A2K6NQW9), MIB1 (A0A2K6NR48), DTX2 (A0A2K6NR95), TRIM33 (A0A2K6NTU4), TRIM2 (A0A2K6NU70), FBXO31 (A0A2K6NV63), KLHL22 (A0A2K6NVC5), TRIP12 (A0A2K6NWM8), RNF2 (A0A2K6NYK6), UBA7 (A0A2K6NZI2), PRKN (A0A2K6P0M3), ENSRROG00000029479.1 (A0A2K6P0T7), FBXO9 (A0A2K6P1K0), ASB15 (A0A2K6P1Z0), HUWE1 (A0A2K6P2C1), PELI2 (A0A2K6P3D3), CUL1 (A0A2K6P3R6), KLHL15 (A0A2K6P4D5), UBR1 (A0A2K6P597), CUL4B (A0A2K6P710), ASB12 (A0A2K6P726), WWP1 (A0A2K6P7F7), ITCH (A0A2K6P812), TRIM23 (A0A2K6P818), PELI3 (A0A2K6P8H8), MYCBP2 (A0A2K6P9L6), KLHL36 (A0A2K6PAH4), DTX1 (A0A2K6PBS2), ASB6 (A0A2K6PCK3), CUL5 (A0A2K6PCQ7), CISH (A0A2K6PE22), UBR4 (A0A2K6PG21), TRIM45 (A0A2K6PGQ7), ANAPC4 (A0A2K6PHC8), ASB2 (A0A2K6PI77), RNF185 (A0A2K6PI97), CBLL1 (A0A2K6PIP3), ENSRROG00000032361.1 (A0A2K6PIQ1), RNF13 (A0A2K6PK86), MID2 (A0A2K6PKA9), TULP4 (A0A2K6PKX5), TRIM47 (A0A2K6PLU3), HECW1 (A0A2K6PMZ2), FBXO45 (A0A2K6PP17), RING1 (A0A2K6PPQ5), ANAPC5 (A0A2K6PPR5), ENSRROG00000033557.1 (A0A2K6PRA5), SMURF1 (A0A2K6PRQ1), ASB8 (A0A2K6PST1), UBA6 (A0A2K6PTQ7), RNF41 (A0A2K6PU91), LTN1 (A0A2K6PVX9), TRIM13 (A0A2K6PWR0), ENSRROG00000034450.1 (A0A2K6PWZ8), PELI1 (A0A2K6PY79), ENSRROG00000034696.1 (A0A2K6PYH9), SPSB1 (A0A2K6PYR4), ASB14 (A0A2K6PZ08), MARCHF11 (A0A2K6PZS1), RNF170 (A0A2K6Q002), ASB17 (A0A2K6Q1G0), ENSRROG00000035241.1 (A0A2K6Q1X4), MYLIP (A0A2K6Q4M2), UBA1 (A0A2K6Q563), ANAPC2 (A0A2K6Q5E2), TRIM17 (A0A2K6Q5T3), SIAH1 (A0A2K6Q6B5), DCAF11 (A0A2K6Q7U4), ASB10 (A0A2K6Q7Y0), DTX3L (A0A2K6Q8I1), MARCHF9 (A0A2K6Q954), TRIM50 (A0A2K6Q9I8), KLHL17 (A0A2K6QA73), UBAC1 (A0A2K6QAB8), SOCS7 (A0A2K6QAI0), TRIM5 (A0A2K6QBI6), MKRN1 (A0A2K6QFI9), DTX4 (A0A2K6QG46), ASB4 (A0A2K6QHD1), RBCK1 (A0A2K6QHZ2), ANAPC16 (A0A2K6QIG4), TRIM34 (A0A2K6QIQ5), UBE4B (A0A2K6QJE0), SH3RF3 (A0A2K6QKI3), RNF114 (A0A2K6QKS1), UBR7 (A0A2K6QLG3), ENSRROG00000038681.1 (A0A2K6QLW3), RNF5 (A0A2K6QN74), SYVN1 (A0A2K6QP78), DZIP3 (A0A2K6QP96), ENSRROG00000039237.1 (A0A2K6QQK2), CBL (A0A2K6QR96), TRIM9 (A0A2K6QRK4), KLHL20 (A0A2K6QRS3), CRBN (A0A2K6QT48), TRIM3 (A0A2K6QU30), UBE3A (A0A2K6QUQ2), SIAH2 (A0A2K6QVE2), CUL4A (A0A2K6QXF8), ASB5 (A0A2K6QXU0), DCAF13 (A0A2K6QY76), TRIM36 (A0A2K6QYR1), ENSRROG00000040576.1 (A0A2K6QZ35), FBXO32 (A0A2K6R015), HECW2 (A0A2K6R0A7), ASB7 (A0A2K6R170), UBR5 (A0A2K6R1I5), KEAP1 (A0A2K6R1R0), RNF125 (A0A2K6R1X7), TRIM63 (A0A2K6R2M8), WWP2 (A0A2K6R3H3), SHARPIN (A0A2K6R3M2), UBR2 (A0A2K6R4B8), DDB1 (A0A2K6R4S7), PRPF19 (A0A2K6R5A1), RNF138 (A0A2K6R653), KLHL25 (A0A2K6R7F3), MARCHF4 (A0A2K6R7H2), RNF8 (A0A2K6RA02), RNF167 (A0A2K6RB08), ZNRF3 (A0A2K6RB71), TRIM55 (A0A2K6RBK0), TTC3 (A0A2K6RBK9), DTX3 (A0A2K6RBS7), ASB1 (A0A2K6RCD1), TRAF6 (A0A2K6RDB7), ASB11 (A0A2K6RGD7), RNF20 (A0A2K6RGR5), KLHL21 (A0A2K6RHJ1), FBXL5 (A0A2K6RIS5), TRIM54 (A0A2K6RIW9), CBLB (A0A2K6RJ27), SPSB4 (A0A2K6RJL5), RNF168 (A0A2K6RJU2), FBXO43 (A0A2K6RKH0), RAD18 (A0A2K6RKH9), MIB2 (A0A2K6RLL9), SPOP (A0A2K6RLM2), ENSRROG00000044330.1 (A0A2K6RMZ3), CHFR (A0A2K6RNN3), UBE4A (A0A2K6RPA4), ENSRROG00000044536.1 (A0A2K6RPD4), SPSB3 (A0A2K6RPU5), ASB16 (A0A2K6RQK9), ASB3 (A0A2K6RR51), FBXO11 (A0A2K6RRM5), SOCS2 (A0A2K6RSG0), CBLC (A0A2K6RSG1), UHRF1 (A0A2K6RWL3), NEDD4L (A0A2K6RXD3)
